Organism: Paraglaciecola psychrophila 170. Proteins placed by automatic annotation (unreviewed entries).

Sub-pathway: UDP-alpha-D-glucuronate from UDP-alpha-D-glucose
Step 1 of 1: UDP-glucose 6-dehydrogenase (EC 1.1.1.22). Genes: C427_1654 (K6YTC0), C427_1043 (M4RXF8)
  UDP-alpha-D-glucose + 2 NAD(+) + H2O = UDP-alpha-D-glucuronate + 2 NADH + 3 H(+) [RHEA:23596]

Pathway: UDP-alpha-D-glucuronate biosynthesis (nucleotide-sugar biosynthesis) in Paraglaciecola psychrophila 170.
